Organism: Chara braunii
Source: MapMan bin assignment (PLAZA 5.0)

Genes assigned to this bin (6):
CBR_g29427, CBR_g34572, CBR_g34571, CBR_g23091, CBR_g271, CBR_g32371

MapMan bin: Enzyme classification > EC_5 isomerases > EC_5.3 intramolecular oxidoreductase
Identifier: 50.5.3
Parent bin: Enzyme classification > EC_5 isomerases
